Gut microbiome atlas model msp_0988: Reactions with no subsystem (part 2 of 2)
Organism: unclassified Oscillibacter (metagenomic species pangenome msp_0988)
382 reactions.

- NADPH + H+ + Acetoacetyl-ACP → NADP + (R)-3-Hydroxyacyl-[acyl-carrier protein] in the cytosol. 3-oxoacyl-[acyl-carrier-protein] reductase (n-C4:0) (EC 1.1.1.100), no gene assigned.
- ATP + 1,2-Diacyl-sn-glycerol didodecanoyl → ADP + 1,2-didodecanoyl-sn-glycerol 3-phosphate in the cytosol. diacylglycerol kinase (n-C12:0) (EC 2.7.1.107), no gene assigned.
- CTP + 1,2-didodecanoyl-sn-glycerol 3-phosphate ⇌ PPi + CDP-1,2-didodecanoylglycerol in the cytosol. CDP-diacylglycerol synthetase (n-C12:0) (EC 2.7.7.41), no gene assigned.
- Glycerol-3-phosphate + CDP-1,2-didodecanoylglycerol ⇌ CMP + Phosphatidylglycerophosphate didodecanoyl in the cytosol. Phosphatidylglycerol synthase (n-C12:0) (EC 2.7.8.5), no gene assigned.
- L-Serine + CDP-1,2-didodecanoylglycerol → CMP + H+ + phosphatidylserine didodecanoyl in the cytosol. Phosphatidylserine syntase (n-C12:0) (EC 2.7.8.8), no gene assigned.
- ATP + 1,2-Diacyl-sn-glycerol ditetradecanoyl → ADP + 1,2-ditetradecanoyl-sn-glycerol 3-phosphate in the cytosol. diacylglycerol kinase (n-C14:0) (EC 2.7.1.107), no gene assigned.
- CTP + 1,2-ditetradecanoyl-sn-glycerol 3-phosphate ⇌ PPi + CDP-1,2-ditetradecanoylglycerol in the cytosol. CDP-diacylglycerol synthetase (n-C14:0) (EC 2.7.7.41), no gene assigned.
- Glycerol-3-phosphate + CDP-1,2-ditetradecanoylglycerol ⇌ CMP + Phosphatidylglycerophosphate ditetradecanoyl in the cytosol. Phosphatidylglycerol synthase (n-C14:0) (EC 2.7.8.5), no gene assigned.
- L-Serine + CDP-1,2-ditetradecanoylglycerol → CMP + H+ + phosphatidylserine ditetradecanoyl in the cytosol. Phosphatidylserine syntase (n-C14:0) (EC 2.7.8.8), no gene assigned.
- ATP + 1,2-Diacyl-sn-glycerol ditetradec-7-enoyl → ADP + 1,2-ditetradec-7-enoyl-sn-glycerol 3-phosphate in the cytosol. diacylglycerol kinase (n-C14:1) (EC 2.7.1.107), no gene assigned.
- Tetradecenoyl-ACP + 1-tetradec-7-enoyl-sn-glycerol 3-phosphate ⇌ ACP + 1,2-ditetradec-7-enoyl-sn-glycerol 3-phosphate in the cytosol. 1-tetradec-7-enoyl-sn-glycerol 3-phosphate O-acyltransferase (n-C14:1) (EC 2.3.1.51), no gene assigned.
- Octadecenoyl-ACP + 1-octadec-11-enoyl-sn-glycerol 3-phosphate ⇌ ACP + 1,2-dioctadec-11-enoyl-sn-glycerol 3-phosphate in the cytosol. 1-octadec-7-enoyl-sn-glycerol 3-phosphate O-acyltransferase (n-C18:1) (EC 2.3.1.51), no gene assigned.
- Glycerol-3-phosphate + Tetradecenoyl-ACP ⇌ ACP + 1-tetradec-7-enoyl-sn-glycerol 3-phosphate in the cytosol. glycerol-3-phosphate acyltransferase (C14:1) (EC 2.3.1.15), no gene assigned.
- Glycerol-3-phosphate + Octadecenoyl-ACP ⇌ ACP + 1-octadec-11-enoyl-sn-glycerol 3-phosphate in the cytosol. glycerol-3-phosphate acyltransferase (C18:1) (EC 2.3.1.15), no gene assigned.
- H2O + 1-octadec-11-enoyl-sn-glycerol 3-phosphate → H+ + Glycerol-3-phosphate + octadecenoate in the cytosol. Lysophospholipase L1 (2-acylglycerophosphotidate, n-C18:1) (periplasm) (EC 3.1.1.5), no gene assigned.
- Glycerol-3-phosphate + Dodecanoyl-ACP → ACP + 1-dodecanoyl-sn-glycerol 3-phosphate in the cytosol. glycerol-3-phosphate acyltransferase (C12:0) (EC 2.3.1.15), no gene assigned.
- Dodecanoyl-ACP + 1-dodecanoyl-sn-glycerol 3-phosphate → ACP + 1,2-didodecanoyl-sn-glycerol 3-phosphate in the cytosol. 1-tetradecanoyl-sn-glycerol 3-phosphate O-acyltransferase (n-C12:0) (EC 2.3.1.51), no gene assigned.
- H2O + 1-dodecanoyl-sn-glycerol 3-phosphate → H+ + Glycerol-3-phosphate + ddca in the cytosol. Lysophospholipase L1 (2-acylglycerophosphotidate, n-C12:0) (periplasm) (EC 3.1.1.5), no gene assigned.
- Glycerol-3-phosphate + Myristoyl-ACP → ACP + 1-tetradecanoyl-sn-glycerol 3-phosphate in the cytosol. glycerol-3-phosphate acyltransferase (C14:0) (EC 2.3.1.15), no gene assigned.
- Myristoyl-ACP + 1-tetradecanoyl-sn-glycerol 3-phosphate → ACP + 1,2-ditetradecanoyl-sn-glycerol 3-phosphate in the cytosol. 1-tetradecanoyl-sn-glycerol 3-phosphate O-acyltransferase (n-C14:0) (EC 2.3.1.51), no gene assigned.
- H2O + 1-tetradecanoyl-sn-glycerol 3-phosphate → H+ + Glycerol-3-phosphate + Myristic acid in the cytosol. Lysophospholipase L1 (2-acylglycerophosphotidate, n-C14:0) (periplasm) (EC 3.1.1.5), no gene assigned.
- Glycerol-3-phosphate + Palmitoyl-ACP → ACP + 1-hexadecanoyl-sn-glycerol 3-phosphate in the cytosol. glycerol-3-phosphate acyltransferase (C16:0) (EC 2.3.1.15), no gene assigned.
- Palmitoyl-ACP + 1-hexadecanoyl-sn-glycerol 3-phosphate → ACP + 1,2-dihexadecanoyl-sn-glycerol 3-phosphate in the cytosol. 1-hexadecanoyl-sn-glycerol 3-phosphate O-acyltransferase (n-C16:0) (EC 2.3.1.51), no gene assigned.
- CTP + 1,2-dihexadecanoyl-sn-glycerol 3-phosphate ⇌ PPi + CDP-1,2-dihexadecanoylglycerol in the cytosol. CDP-diacylglycerol synthetase (n-C16:0) (EC 2.7.7.41), no gene assigned.
- Glycerol-3-phosphate + CDP-1,2-dihexadecanoylglycerol → CMP + Phosphatidylglycerophosphate dihexadecanoyl in the cytosol. Phosphatidylglycerol synthase (n-C16:0) (EC 2.7.8.5), no gene assigned.
- L-Serine + CDP-1,2-dihexadecanoylglycerol → CMP + H+ + phosphatidylserine dihexadecanoyl in the cytosol. Phosphatidylserine syntase (n-C16:0) (EC 2.7.8.8), no gene assigned.
- H2O + 1-hexadecanoyl-sn-glycerol 3-phosphate → H+ + Glycerol-3-phosphate + Palmitate in the cytosol. Lysophospholipase L1 (2-acylglycerophosphotidate, n-C16:0) (periplasm) (EC 3.1.1.5), no gene assigned.
- Glycerol-3-phosphate + Hexadecenoyl-ACP → ACP + 1-hexadec-9-enoyl-sn-glycerol 3-phosphate in the cytosol. glycerol-3-phosphate acyltransferase (C16:1) (EC 2.3.1.15), no gene assigned.
- Hexadecenoyl-ACP + 1-hexadec-9-enoyl-sn-glycerol 3-phosphate → ACP + 1,2-dihexadec-9-enoyl-sn-glycerol 3-phosphate in the cytosol. 1-hexadec-7-enoyl-sn-glycerol 3-phosphate O-acyltransferase (n-C16:1) (EC 2.3.1.51), no gene assigned.
- CTP + 1,2-dihexadec-9-enoyl-sn-glycerol 3-phosphate ⇌ PPi + CDP-1,2-dihexadec-9-enoylglycerol in the cytosol. CDP-diacylglycerol synthetase (n-C16:1) (EC 2.7.7.41), no gene assigned.
- Glycerol-3-phosphate + CDP-1,2-dihexadec-9-enoylglycerol ⇌ CMP + Phosphatidylglycerophosphate dihexadec-9-enoyl in the cytosol. Phosphatidylglycerol synthase (n-C16:1) (EC 2.7.8.5), no gene assigned.
- L-Serine + CDP-1,2-dihexadec-9-enoylglycerol → CMP + H+ + phosphatidylserine dihexadec-9-enoyl in the cytosol. Phosphatidylserine syntase (n-C16:1) (EC 2.7.8.8), no gene assigned.
- H2O + 1-hexadec-9-enoyl-sn-glycerol 3-phosphate → H+ + Glycerol-3-phosphate + hexadecenoate in the cytosol. Lysophospholipase L1 (2-acylglycerophosphotidate, n-C16:1) (periplasm) (EC 3.1.1.5), no gene assigned.
- Glycerol-3-phosphate + Octadecanoyl-ACP → ACP + 1-octadecanoyl-sn-glycerol 3-phosphate in the cytosol. glycerol-3-phosphate acyltransferase (C18:0) (EC 2.3.1.15), no gene assigned.
- Octadecanoyl-ACP + 1-octadecanoyl-sn-glycerol 3-phosphate → ACP + 1,2-dioctadecanoyl-sn-glycerol 3-phosphate in the cytosol. 1-octadecanoyl-sn-glycerol 3-phosphate O-acyltransferase (n-C18:0) (EC 2.3.1.51), no gene assigned.
- CTP + 1,2-dioctadecanoyl-sn-glycerol 3-phosphate ⇌ PPi + CDP-1,2-dioctadecanoylglycerol in the cytosol. CDP-diacylglycerol synthetase (n-C18:0) (EC 2.7.7.41), no gene assigned.
- Glycerol-3-phosphate + CDP-1,2-dioctadecanoylglycerol ⇌ CMP + Phosphatidylglycerophosphate dioctadecanoyl in the cytosol. Phosphatidylglycerol synthase (n-C18:0) (EC 2.7.8.5), no gene assigned.
- L-Serine + CDP-1,2-dioctadecanoylglycerol → CMP + H+ + phosphatidylserine dioctadecanoyl in the cytosol. Phosphatidylserine syntase (n-C18:0) (EC 2.7.8.8), no gene assigned.
- H2O + 1-octadecanoyl-sn-glycerol 3-phosphate → H+ + Glycerol-3-phosphate + ocdca in the cytosol. Lysophospholipase L1 (2-acylglycerophosphotidate, n-C18:0) (periplasm) (EC 3.1.1.5), no gene assigned.
- Glycerol-3-phosphate + CDP-1,2-ditetradec-7-enoylglycerol ⇌ CMP + Phosphatidylglycerophosphate ditetradec-7-enoyl in the cytosol. Phosphatidylglycerol synthase (n-C14:1) (EC 2.7.8.5), no gene assigned.
- Glycerol-3-phosphate + CDP-1,2-dioctadec-11-enoylglycerol ⇌ CMP + Phosphatidylglycerophosphate dioctadec-11-enoyl in the cytosol. Phosphatidylglycerol synthase (n-C18:1) (EC 2.7.8.5), no gene assigned.
- Glycerol-3-phosphate + Palmitoyl-CoA → CoA + 1-hexadecanoyl-sn-glycerol 3-phosphate in the cytosol. palmitoyl-glycerol-3-phosphate O-acyltransferase (EC 2.3.1.15), no gene assigned.
- Palmitoyl-CoA + 1-hexadecanoyl-sn-glycerol 3-phosphate → CoA + 1,2-dihexadecanoyl-sn-glycerol 3-phosphate in the cytosol. palmitoyl-1-acylglycerol-3-phosphate O-acyltransferase (EC 2.3.1.51), no gene assigned.
- Glycerol-3-phosphate + Myristoyl-CoA → CoA + 1-tetradecanoyl-sn-glycerol 3-phosphate in the cytosol. myristoyl-glycerol-3-phosphate O-acyltransferase (EC 2.3.1.15), no gene assigned.
- Myristoyl-CoA + 1-tetradecanoyl-sn-glycerol 3-phosphate → CoA + 1,2-ditetradecanoyl-sn-glycerol 3-phosphate in the cytosol. myristoyl-1-acylglycerol-3-phosphate O-acyltransferase (EC 2.3.1.51), no gene assigned.
- ATP + CoA + H+ + ocdca → PPi + AMP + strcoa in the cytosol. fatty-acid-CoA ligase (octadecanoate transport via vectoral Co-A coupling) (EC 6.2.1.3), no gene assigned.
- strcoa + 1-octadecanoyl-sn-glycerol 3-phosphate → CoA + 1,2-dioctadecanoyl-sn-glycerol 3-phosphate in the cytosol. stearoyl-1-acylglycerol-3-phosphate O-acyltransferase (EC 2.3.1.51), no gene assigned.
- ATP + CoA + H+ + hexadecenoate → PPi + AMP + Hexadecenoyl-CoA in the cytosol. fatty-acid-CoA ligase (hexadecenoate transport via vectoral Co-A coupling) (EC 6.2.1.3), no gene assigned.
- ATP + CoA + H+ + ddca → PPi + AMP + Lauroyl-CoA in the cytosol. fatty-acid-CoA ligase (dodecanoate transport via vectoral Co-A coupling) (EC 6.2.1.3), no gene assigned.
- ATP + CoA + H+ + octadecenoate → PPi + AMP + Octadecenoyl-CoA in the cytosol. fatty-acid-CoA ligase (octadecenoate transport via vectoral Co-A coupling) (EC 6.2.1.3), no gene assigned.
- H2O + 1-tetradec-7-enoyl-sn-glycerol 3-phosphate → H+ + Glycerol-3-phosphate + tetradecenoate in the cytosol. Lysophospholipase L1 (2-acylglycerophosphotidate, n-C14:1) (periplasm) (EC 3.1.1.5), no gene assigned.
- ATP + CoA + H+ + tetradecenoate → PPi + AMP + Tetradecenoyl-CoA in the cytosol. fatty-acid-CoA ligase (tetradecenoate transport via vectoral Co-A coupling) (EC 6.2.1.3), no gene assigned.
- CTP + 1,2-dioctadec-11-enoyl-sn-glycerol 3-phosphate ⇌ PPi + CDP-1,2-dioctadec-11-enoylglycerol in the cytosol. CDP-diacylglycerol synthetase (n-C18:1) (EC 2.7.7.41), no gene assigned.
- L-Serine + CDP-1,2-dioctadec-11-enoylglycerol → CMP + H+ + phosphatidylserine dioctadec-11-enoyl in the cytosol. Phosphatidylserine syntase (n-C18:1) (EC 2.7.8.8), no gene assigned.
- CTP + 1,2-ditetradec-7-enoyl-sn-glycerol 3-phosphate ⇌ PPi + CDP-1,2-ditetradec-7-enoylglycerol in the cytosol. CDP-diacylglycerol synthetase (n-C14:1) (EC 2.7.7.41), no gene assigned.
- L-Serine + CDP-1,2-ditetradec-7-enoylglycerol → CMP + H+ + phosphatidylserine ditetradec-7-enoyl in the cytosol. Phosphatidylserine syntase (n-C14:1) (EC 2.7.8.8), no gene assigned.
- ATP + 1,2-Diacyl-sn-glycerol dihexadecanoyl → ADP + 1,2-dihexadecanoyl-sn-glycerol 3-phosphate in the cytosol. diacylglycerol kinase (n-C16:0) (EC 2.7.1.107), no gene assigned.
- ATP + 1,2-Diacyl-sn-glycerol dihexadec-9-enoyl → ADP + 1,2-dihexadec-9-enoyl-sn-glycerol 3-phosphate in the cytosol. diacylglycerol kinase (n-C16:1) (EC 2.7.1.107), no gene assigned.
- ATP + 1,2-Diacyl-sn-glycerol dioctadecanoyl → ADP + 1,2-dioctadecanoyl-sn-glycerol 3-phosphate in the cytosol. diacylglycerol kinase (n-C18:0) (EC 2.7.1.107), no gene assigned.
- ATP + 1,2-Diacyl-sn-glycerol dioctadec-11-enoyl → ADP + 1,2-dioctadec-11-enoyl-sn-glycerol 3-phosphate in the cytosol. diacylglycerol kinase (n-C18:1) (EC 2.7.1.107), no gene assigned.
- H2O + (2E)-Octadecenoyl-CoA → (S)-3-Hydroxyoctadecanoyl-CoA in the cytosol. 3-hydroxyacyl-CoA dehydratase (3-hydroxyoctadecanoyl-CoA) (EC 4.2.1.17), no gene assigned.
- H2O + Tetradecenoyl-ACP → H+ + ACP + tetradecenoate in the cytosol. fatty-acyl-ACP hydrolase (EC 3.1.2.14), no gene assigned.
- H2O + Hexadecenoyl-ACP → H+ + ACP + hexadecenoate in the cytosol. fatty-acyl-ACP hydrolase (EC 3.1.2.14), no gene assigned.
- ATP + CoA + H+ + Decanoate → PPi + AMP + Decanoyl-CoA in the cytosol. fatty-acid-CoA ligase (decanoate transport via vectoral Co-A coupling) (EC 6.2.1.3), no gene assigned.
- ATP + CoA + H+ + Hexanoate → PPi + AMP + Hexanoyl-CoA in the cytosol. fatty-acid-CoA ligase (hexanoate transport via vectoral Co-A coupling) (EC 6.2.1.3), no gene assigned.
- ATP + CoA + H+ + octanoate → PPi + AMP + Octanoyl-CoA in the cytosol. fatty-acid-CoA ligase (octanoate transport via vectoral Co-A coupling) (EC 6.2.1.3), no gene assigned.
- L-Lactate + Ubiquinone-8 → Pyruvate + Ubiquinol-8 in the cytosol. L-Lactate dehydrogenase (ubiquinone) (EC 1.1.2.3), no gene assigned.
- L-Lactate + Menaquinone 8 → Pyruvate + Menaquinol 8 in the cytosol. L-Lactate dehydrogenase (menaquinone) (EC 1.1.2.3), no gene assigned.
- H2O + 1-Acyl-sn-glycero-3-phosphoethanolamine dodecanoyl → H+ + Glycerophosphoethanolamine + ddca in the cytosol. Lysophospholipase L1 (2-acylglycerophosphoethanolamine, n-C12:0) (periplasm) (EC 3.1.1.5), no gene assigned.
- H2O + 1-Acyl-sn-glycero-3-phosphoethanolamine tetradecanoyl → H+ + Glycerophosphoethanolamine + Myristic acid in the cytosol. Lysophospholipase L1 (2-acylglycerophosphoethanolamine, n-C14:0) (periplasm) (EC 3.1.1.5), no gene assigned.
- H2O + 1-Acyl-sn-glycero-3-phosphoethanolamine tetradec-7-enoyl → H+ + Glycerophosphoethanolamine + tetradecenoate in the cytosol. Lysophospholipase L1 (2-acylglycerophosphoethanolamine, n-C14:1) (periplasm) (EC 3.1.1.5), no gene assigned.
- H2O + 1-Acyl-sn-glycero-3-phosphoethanolamine hexadecanoyl → H+ + Palmitate + Glycerophosphoethanolamine in the cytosol. Lysophospholipase L1 (2-acylglycerophosphoethanolamine, n-C16:0) (periplasm) (EC 3.1.1.5), no gene assigned.
- H2O + 1-Acyl-sn-glycero-3-phosphoethanolamine hexadec-9-enoyl → H+ + Glycerophosphoethanolamine + hexadecenoate in the cytosol. Lysophospholipase L1 (2-acylglycerophosphoethanolamine, n-C16:1) (periplasm) (EC 3.1.1.5), no gene assigned.
- H2O + H+ + L-2-Lysophosphatidylethanolamine → Glycerophosphoethanolamine + ocdca in the cytosol. Lysophospholipase L1 (2-acylglycerophosphoethanolamine, n-C18:0) (periplasm) (EC 3.1.1.5), no gene assigned.
- H2O + L-2-Lysophosphatidylethanolamine → H+ + Glycerophosphoethanolamine + octadecenoate in the cytosol. Lysophospholipase L1 (2-acylglycerophosphoethanolamine, n-C18:1) (periplasm) (EC 3.1.1.5), no gene assigned.
- H2O + 1-Acyl-sn-glycero-3-phosphoglycerol dodecanoyl → H+ + ddca + Glycerophosphoglycerol in the cytosol. Lysophospholipase L1 (2-acylglycerophosphoglycerol, n-C12:0) (periplasm) (EC 3.1.1.5), no gene assigned.
- H2O + 1-Acyl-sn-glycero-3-phosphoglycerol tetradecanoyl → H+ + Glycerophosphoglycerol + Myristic acid in the cytosol. Lysophospholipase L1 (2-acylglycerophosphoglycerol, n-C14:0) (periplasm) (EC 3.1.1.5), no gene assigned.
- H2O + 1-Acyl-sn-glycero-3-phosphoglycerol tetradec-7-enoyl → H+ + Glycerophosphoglycerol + tetradecenoate in the cytosol. Lysophospholipase L1 (2-acylglycerophosphoglycerol, n-C14:1) (periplasm) (EC 3.1.1.5), no gene assigned.
- H2O + 1-Acyl-sn-glycero-3-phosphoglycerol hexadecanoyl → H+ + Palmitate + Glycerophosphoglycerol in the cytosol. Lysophospholipase L1 (2-acylglycerophosphoglycerol, n-C16:0) (periplasm) (EC 3.1.1.5), no gene assigned.
- H2O + 1-Acyl-sn-glycero-3-phosphoglycerol hexadec-9-enoyl → H+ + Glycerophosphoglycerol + hexadecenoate in the cytosol. Lysophospholipase L1 (2-acylglycerophosphoglycerol, n-C16:1) (periplasm) (EC 3.1.1.5), no gene assigned.
- H2O + 1-Acyl-sn-glycero-3-phosphoglycerol octadecanoyl → H+ + ocdca + Glycerophosphoglycerol in the cytosol. Lysophospholipase L1 (2-acylglycerophosphoglycerol, n-C18:0) (periplasm) (EC 3.1.1.5), no gene assigned.
- H2O + 1-Acyl-sn-glycero-3-phosphoglycerol octadec-11-enoyl → H+ + Glycerophosphoglycerol + octadecenoate in the cytosol. Lysophospholipase L1 (2-acylglycerophosphoglycerol, n-C18:1) (periplasm) (EC 3.1.1.5), no gene assigned.
- H2O + 2-dodecanoyl-sn-glycerol 3-phosphate → H+ + Glycerol-3-phosphate + ddca in the cytosol. Lysophospholipase L2 (2-acylglycerophosphotidate, n-C12:0) (EC 3.1.1.5), no gene assigned.
- H2O + 2-tetradecanoyl-sn-glycerol 3-phosphate → H+ + Glycerol-3-phosphate + Myristic acid in the cytosol. Lysophospholipase L2 (2-acylglycerophosphotidate, n-C14:0) (EC 3.1.1.5), no gene assigned.
- H2O + 2-tetradec-7-enoyl-sn-glycerol 3-phosphate → H+ + Glycerol-3-phosphate + tetradecenoate in the cytosol. Lysophospholipase L2 (2-acylglycerophosphotidate, n-C14:1) (EC 3.1.1.5), no gene assigned.
- H2O + 2-hexadecanoyl-sn-glycerol 3-phosphate → H+ + Glycerol-3-phosphate + Palmitate in the cytosol. Lysophospholipase L2 (2-acylglycerophosphotidate, n-C16:0) (EC 3.1.1.5), no gene assigned.
- H2O + 2-hexadec-9-enoyl-sn-glycerol 3-phosphate → H+ + Glycerol-3-phosphate + hexadecenoate in the cytosol. Lysophospholipase L2 (2-acylglycerophosphotidate, n-C16:1) (EC 3.1.1.5), no gene assigned.
- H2O + 2-octadecanoyl-sn-glycerol 3-phosphate → H+ + Glycerol-3-phosphate + ocdca in the cytosol. Lysophospholipase L2 (2-acylglycerophosphotidate, n-C18:0) (EC 3.1.1.5), no gene assigned.
- H2O + 2-octadec-11-enoyl-sn-glycerol 3-phosphate → H+ + Glycerol-3-phosphate + octadecenoate in the cytosol. Lysophospholipase L2 (2-acylglycerophosphotidate, n-C18:1) (EC 3.1.1.5), no gene assigned.
- H2O + 2-Acyl-sn-glycero-3-phosphoethanolamine dodecanoyl → H+ + Glycerophosphoethanolamine + ddca in the cytosol. Lysophospholipase L2 (2-acylglycerophosphoethanolamine, n-C12:0) (EC 3.1.1.5), no gene assigned.
- H2O + 2-Acyl-sn-glycero-3-phosphoethanolamine tetradecanoyl → H+ + Glycerophosphoethanolamine + Myristic acid in the cytosol. Lysophospholipase L2 (2-acylglycerophosphoethanolamine, n-C14:0) (EC 3.1.1.5), no gene assigned.
- H2O + 2-Acyl-sn-glycero-3-phosphoethanolamine tetradec-7-enoyl → H+ + Glycerophosphoethanolamine + tetradecenoate in the cytosol. Lysophospholipase L2 (2-acylglycerophosphoethanolamine, n-C14:1) (EC 3.1.1.5), no gene assigned.
- H2O + 2-Acyl-sn-glycero-3-phosphoethanolamine (n-C16:0) → H+ + Palmitate + Glycerophosphoethanolamine in the cytosol. Lysophospholipase L2 (2-acylglycerophosphoethanolamine, n-C16:0) (EC 3.1.1.5), no gene assigned.
- H2O + 2-Acyl-sn-glycero-3-phosphoethanolamine hexadec-9-enoyl → H+ + Glycerophosphoethanolamine + hexadecenoate in the cytosol. Lysophospholipase L2 (2-acylglycerophosphoethanolamine, n-C16:1) (EC 3.1.1.5), no gene assigned.
- H2O + 2-Acyl-sn-glycero-3-phosphoethanolamine (n-C18:0) → H+ + Glycerophosphoethanolamine + ocdca in the cytosol. Lysophospholipase L2 (2-acylglycerophosphoethanolamine, n-C18:0) (EC 3.1.1.5), no gene assigned.
- H2O + 2-Acyl-sn-glycero-3-phosphoethanolamine octadec-11-enoyl → H+ + Glycerophosphoethanolamine + octadecenoate in the cytosol. Lysophospholipase L2 (2-acylglycerophosphoethanolamine, n-C18:1) (EC 3.1.1.5), no gene assigned.
- H2O + 2-Acyl-sn-glycero-3-phosphoglycerol dodecanoyl → H+ + ddca + Glycerophosphoglycerol in the cytosol. Lysophospholipase L2 (2-acylglycerophosphoglycerol, n-C12:0) (EC 3.1.1.5), no gene assigned.
- H2O + 2-Acyl-sn-glycero-3-phosphoglycerol tetradecanoyl → H+ + Glycerophosphoglycerol + Myristic acid in the cytosol. Lysophospholipase L2 (2-acylglycerophosphoglycerol, n-C14:0) (EC 3.1.1.5), no gene assigned.
- H2O + 2-Acyl-sn-glycero-3-phosphoglycerol tetradec-7-enoyl → H+ + Glycerophosphoglycerol + tetradecenoate in the cytosol. Lysophospholipase L2 (2-acylglycerophosphoglycerol, n-C14:1) (EC 3.1.1.5), no gene assigned.
- H2O + 2-Acyl-sn-glycero-3-phosphoglycerol hexadecanoyl → H+ + Palmitate + Glycerophosphoglycerol in the cytosol. Lysophospholipase L2 (2-acylglycerophosphoglycerol, n-C16:0) (EC 3.1.1.5), no gene assigned.
- H2O + 2-Acyl-sn-glycero-3-phosphoglycerol hexadec-9-enoyl → H+ + Glycerophosphoglycerol + hexadecenoate in the cytosol. Lysophospholipase L2 (2-acylglycerophosphoglycerol, n-C16:1) (EC 3.1.1.5), no gene assigned.
- H2O + 2-Acyl-sn-glycero-3-phosphoglycerol octadecanoyl → H+ + ocdca + Glycerophosphoglycerol in the cytosol. Lysophospholipase L2 (2-acylglycerophosphoglycerol, n-C18:0) (EC 3.1.1.5), no gene assigned.
- H2O + 2-Acyl-sn-glycero-3-phosphoglycerol octadec-11-enoyl → H+ + Glycerophosphoglycerol + octadecenoate in the cytosol. Lysophospholipase L2 (2-acylglycerophosphoglycerol, n-C18:1) (EC 3.1.1.5), no gene assigned.
- ATP + L-Lysine + H+ + tRNA(Lys) → PPi + AMP + L-Lysine-tRNA (Lys) in the cytosol. Lysyl-tRNA synthetase (EC 6.1.1.6), no gene assigned.
- H2O + two disacharide linked murein units, pentapeptide crosslinked tetrapeptide (A2pm->D-ala) (middle of chain) ⇌ Ala-Ala + two disacharide linked murein units, tripeptide crosslinked tetrapeptide (A2pm->D-ala) (middle of chain) in the cytosol. murein L,D-carboxypeptidase (murein5px4p) (periplasm) (EC 3.4.17.13), no gene assigned.
- H2O + two linked disacharide pentapeptide murein units (uncrosslinked, middle of chain) ⇌ Ala-Ala + two linked disacharide pentapeptide and tripeptide murein units (uncrosslinked, middle of chain) in the cytosol. murein L,D-carboxypeptidase (murein5p5p) (periplasm) (EC 3.4.17.13), no gene assigned.
- H2O + dIMP → Phosphate + H+ + Deoxyinosine in the cytosol. 5'-nucleotidase (dIMP) (EC 3.1.3.5), no gene assigned.
- H2O + dITP → Phosphate + H+ + dIDP in the cytosol. nucleoside-triphosphatase (dITP) (EC 3.6.1.15), no gene assigned.
- H2O + XTP → Phosphate + H+ + XDP in the cytosol. nucleoside-triphosphatase (XTP) (EC 3.6.1.15), no gene assigned.
- H2O + UDP-N-acetylglucosamine → UMP + N-Acetyl-D-glucosamine1-phosphate in the cytosol. UDP-N-acetyl-D-glucosamine pyrophosphohydrolase (periplasm) (EC 3.6.1.45), no gene assigned.
- H2O + UDP-galactose → UMP + D-Galactose 1-phosphate in the cytosol. UDPgalactose pyrophosphohydrolase (EC 3.6.1.45), no gene assigned.
- H2O + UDPglucuronate → UMP + D-Glucuronate 1-phosphate in the cytosol. UDP-D-glucuronate pyrophosphohydrolase (periplasm) (EC 3.6.1.45), no gene assigned.
- NADH + H+ + L-Sorbose → NAD + D-Gulitol in the cytosol. L-sorbitol dehydrogenase (L-sorbose-producing) (EC 1.1.1.14), no gene assigned.
- Amylose ⇌ Glycogen in the cytosol. 1,4-alpha-glucan branching enzyme (EC 2.4.1.18), no gene assigned.
- Phosphate + H+ + Glycogen ⇌ Glucose-1-phosphate + glycogen(n-1) in the cytosol. cpd00155 phosphorylase (EC 2.4.1.1), no gene assigned.
- Phosphate + H+ + branching glycogen ⇌ Glucose-1-phosphate + glycogen(n-1)branch in the cytosol. glycogen phosphorylase (EC 2.4.1.1), no gene assigned.
- ADPglucose + glycogen(n-1) ⇌ ADP + Glycogen in the cytosol. glycogen synthase (ADPGlc) (EC 2.4.1.21), no gene assigned.
- Glycogen ⇌ branching glycogen in the cytosol. 1,4-alpha-glucan branching enzyme (glycogen -> bglycogen) (EC 2.4.1.18), no gene assigned.
- UDP-glucose + glycogen(n-1) ⇌ UDP + Glycogen in the cytosol. glycogen synthase (UDPGlc) (EC 2.4.1.11), no gene assigned.
- 2-Methylcitrate → Pyruvate + Succinate in the cytosol. methyisocitrate lyase, mitochondrial (EC 4.1.3.30), no gene assigned.
- NADH + L-Glutamyl 5-phosphate ⇌ NAD + Phosphate + L-Glutamate5-semialdehyde in the cytosol. glutamate-5-semialdehyde dehydrogenase (EC 1.2.1.41), no gene assigned.
- ATP + CoA + H+ + hexacosanoate → PPi + AMP + Hexacosanoyl-CoA in the cytosol. fatty-acid--CoA ligase (n-C26:0), peroxisomal (EC 6.2.1.3), no gene assigned.
- ATP + CoA + H+ + tetracosanoate → PPi + AMP + Lignoceroyl-CoA in the cytosol. fatty-acid--CoA ligase (n-C24:0), peroxisomal (EC 6.2.1.3), no gene assigned.
- H2O + Octadecynoyl-ACP → H+ + ACP + octadecynoate in the cytosol. fatty-acyl-ACP hydrolase (EC 3.1.2.14), no gene assigned.
- ATP + CoA + H+ + octadecynoate → PPi + AMP + Octadecynoyl-CoA in the cytosol. fatty-acid--CoA ligase (octadecynoate) (EC 6.2.1.3), no gene assigned.
- H2O + Octadecenoyl-ACP → H+ + ACP + octadecenoate in the cytosol. fatty-acyl-ACP hydrolase (EC 3.1.2.14), no gene assigned.
- H2O + trans-Hexacos-2-enoyl-CoA ⇌ (S)-3-Hydroxyhexacosyl-CoA in the cytosol. 3-hydroxyacyl-CoA dehydratase (3-hydroxyhexacosyl-CoA), peroxisomal (EC 4.2.1.17), no gene assigned.
- H2O + dGTP → Phosphate + H+ + dGDP in the cytosol. nucleoside-triphosphatase (dGTP) (EC 3.6.1.15), no gene assigned.
- H+ + 3-Phosphoglycerate + dGTP ⇌ 1,3-Bisphospho-D-glycerate + dGDP in the cytosol. rxn90002 (EC 2.7.2.3), no gene assigned.
- H+ + dATP + 3-Phosphoglycerate ⇌ dADP + 1,3-Bisphospho-D-glycerate in the cytosol. rxn90003 (EC 2.7.2.3), no gene assigned.
- AIR → Phosphate + Glycolaldehyde + Toxopyrimidine in the cytosol. 4-amino-5-hydroxymethyl-2-methylpyrimidine synthetase, no gene assigned.
- S-Adenosyl-L-methionine + Cytosine → S-Adenosyl-homocysteine + H+ + 5-Methylcytosine in the cytosol. cytosine 5-methyltransferase (EC 2.1.1.37), no gene assigned.
- Starch ⇌ Dextrin in the cytosol. alpha-amylase (EC 3.2.1.1), no gene assigned.
- 2 H2O + Arabinan ⇌ 3 L-Arabinose in the cytosol. alpha-N-arabinofuranosidase (EC 3.2.1.55), no gene assigned.
- H2O + 1,4-beta-D-Xylan ⇌ Xylose in the cytosol. xylan 1,4-beta-xylosidase (EC 3.2.1.37), no gene assigned.
- ATP + CoA + Fatty acid (Iso-C16:1) → PPi + AMP + Iso-C16:1 CoA in the cytosol. fatty-acid--CoA ligase (Iso-C16:1) (EC 6.2.1.3), no gene assigned.
- ATP + CoA + Fatty acid (Anteiso-C17:1) → PPi + AMP + Anteiso-C17:1 CoA in the cytosol. fatty-acid--CoA ligase (anteiso-C17:1) (EC 6.2.1.3), no gene assigned.
- ATP + CoA + Fatty acid (Iso-C17:1) → PPi + AMP + Iso-C17:1 CoA in the cytosol. fatty-acid--CoA ligase (Iso-C17:1) (EC 6.2.1.3), no gene assigned.
- H2O + CMP + H+ → NH3 + UMP in the cytosol. dCMP deaminase (CMP) (EC 3.5.4.12), no gene assigned.
- NAD + GTP → NADP + GDP in the cytosol. NAD kinase (GTP) (EC 2.7.1.23), no gene assigned.
- NAD + dGTP → NADP + dGDP in the cytosol. NAD kinase (dGTP) (EC 2.7.1.23), no gene assigned.
- NAD + TTP → NADP + dTDP in the cytosol. NAD kinase (dTTP) (EC 2.7.1.23), no gene assigned.
- 3 H2O + 2,3-diketo5-methylthio-1-phosphopentane → Phosphate + Formate + 7 H+ + 4-methylthio 2-oxobutyrate in the cytosol. 2,3-diketo-5-methylthio-1-phosphopentane degradation reaction, no gene assigned.
- H2O + ATP + Cbl ⇌ Phosphate + PPi + Calomide in the cytosol. cob(I)alamin adenosyltransferase (EC 2.5.1.17), no gene assigned.
- L-Serine + CDP-diacylglycerol → CMP + phosphatidylserine (Ecoli) in the cytosol. Phosphatidylserine syntase (Ecoli) (EC 2.7.8.8), no gene assigned.
- 45 UDP-glucose + Prenol-45n teichoic acid → 45 UDP + Prenol-45n teichoic acid-glucose substituted in the cytosol. Poly(glycerol-phosphate) alpha-glucosyltransferase (EC 2.4.1.52), no gene assigned.
- ATP + 1,2-Diisoheptadecanoyl-sn-glycerol → ADP + 1,2-diisoheptadecanoyl-sn-glycerol 3-phosphate in the cytosol. isoheptadecanoyl-Diacylglycerol kinase (EC 2.7.1.107), no gene assigned.
- ATP + 1,2-Dianteisoheptadecanoyl-sn-glycerol → ADP + 1,2-dianteisoheptadecanoyl-sn-glycerol 3-phosphate in the cytosol. anteisoheptadecanoyl-Diacylglycerol kinase (EC 2.7.1.107), no gene assigned.
- ATP + 1,2-Diisotetradecanoyl-sn-glycerol → ADP + 1,2-diisotetradecanoyl-sn-glycerol 3-phosphate in the cytosol. isotetradecanoyl-Diacylglycerol kinase (EC 2.7.1.107), no gene assigned.
- ATP + 1,2-Diisopentadecanoyl-sn-glycerol → ADP + 1,2-diisopentadecanoyl-sn-glycerol 3-phosphate in the cytosol. isopentadecanoyl-Diacylglycerol kinase (EC 2.7.1.107), no gene assigned.
- ATP + 1,2-Dianteisopentadecanoyl-sn-glycerol → ADP + 1,2-dianteisopentadecanoyl-sn-glycerol 3-phosphate in the cytosol. anteisopentadecanoyl-Diacylglycerol kinase (EC 2.7.1.107), no gene assigned.
- ATP + 1,2-Diisohexadecanoyl-sn-glycerol → ADP + 1,2-diisohexadecanoyl-sn-glycerol 3-phosphate in the cytosol. isohexadecanoyl-Diacylglycerol kinase (EC 2.7.1.107), no gene assigned.
- 24 UDP-glucose + Palmitoyllipoteichoic acid (n=24), linked, unsubstituted → 24 UDP + Palmitoyllipoteichoic acid (n=24), linked, glucose substituted in the cytosol. palmitoyl-lipoteichoic acid synthesis (n=24), linked, glucose substituted (EC 2.4.1.52), no gene assigned.
- 24 UDP-glucose + Myristoyllipoteichoic acid (n=24), linked, unsubstituted → 24 UDP + Myristoyllipoteichoic acid (n=24), linked, glucose substituted in the cytosol. myristoyl-lipoteichoic acid synthesis (n=24), linked, glucose substituted (EC 2.4.1.52), no gene assigned.
- 24 UDP-glucose + Stearoyllipoteichoic acid (n=24), linked, unsubstituted → 24 UDP + Stearoyllipoteichoic acid (n=24), linked, glucose substituted in the cytosol. stearoyl-lipoteichoic acid synthesis (n=24), linked, glucose substituted (EC 2.4.1.52), no gene assigned.
- 24 UDP-glucose + Isoheptadecanoyllipoteichoic acid (n=24), linked, unsubstituted → 24 UDP + Isoheptadecanoyllipoteichoic acid (n=24), linked, glucose substituted in the cytosol. isoheptadecanoyl-lipoteichoic acid synthesis (n=24), linked, glucose substituted (EC 2.4.1.52), no gene assigned.
- 24 UDP-glucose + Anteisoheptadecanoyllipoteichoic acid (n=24), linked, unsubstituted → 24 UDP + Anteisoheptadecanoyllipoteichoic acid (n=24), linked, glucose substituted in the cytosol. anteisoheptadecanoyl-lipoteichoic acid synthesis (n=24), linked, glucose substituted (EC 2.4.1.52), no gene assigned.
- 24 UDP-glucose + Isotetradecanoyllipoteichoic acid (n=24), linked, unsubstituted → 24 UDP + Isotetradecanoyllipoteichoic acid (n=24), linked, glucose substituted in the cytosol. isotetradecanoyl-lipoteichoic acid synthesis (n=24), linked, glucose substituted (EC 2.4.1.52), no gene assigned.
- 24 UDP-glucose + Isopentadecanoyllipoteichoic acid (n=24), linked, unsubstituted → 24 UDP + Isopentadecanoyllipoteichoic acid (n=24), linked, glucose substituted in the cytosol. isopentadecanoyl-lipoteichoic acid synthesis (n=24), linked, glucose substituted (EC 2.4.1.52), no gene assigned.
- 24 UDP-glucose + Anteisopentadecanoyllipoteichoic acid (n=24), linked, unsubstituted → 24 UDP + Anteisopentadecanoyllipoteichoic acid (n=24), linked, glucose substituted in the cytosol. anteisopentadecanoyl-lipoteichoic acid synthesis (n=24), linked, glucose substituted (EC 2.4.1.52), no gene assigned.
- 24 UDP-glucose + Isohexadecanoyllipoteichoic acid (n=24), linked, unsubstituted → 24 UDP + Isohexadecanoyllipoteichoic acid (n=24), linked, glucose substituted in the cytosol. isohexadecanoyl-lipoteichoic acid synthesis (n=24), linked, glucose substituted (EC 2.4.1.52), no gene assigned.
- ATP + CoA + H+ + fa1 → PPi + AMP + Iso-C14:0 CoA in the cytosol. fatty-acid--CoA ligase (Iso-C14:0) (EC 6.2.1.3), no gene assigned.
- ATP + CoA + H+ + fa4 → PPi + AMP + Anteiso-C15:0 CoA in the cytosol. fatty-acid--CoA ligase (anteiso-C15:0) (EC 6.2.1.3), no gene assigned.
- ATP + CoA + H+ + fa3 → PPi + AMP + Iso-C15:0 CoA in the cytosol. fatty-acid--CoA ligase (Iso-C15:0) (EC 6.2.1.3), no gene assigned.
- ATP + CoA + H+ + fa6 → PPi + AMP + Iso-C16:0 CoA in the cytosol. fatty-acid--CoA ligase (Iso-C16:0) (EC 6.2.1.3), no gene assigned.
- ATP + CoA + H+ + fa12 → PPi + AMP + Anteiso-C17:0 CoA in the cytosol. fatty-acid--CoA ligase (anteiso-C17:0) (EC 6.2.1.3), no gene assigned.
- ATP + CoA + H+ + fa11 → PPi + AMP + Iso-C17:0 CoA in the cytosol. fatty-acid--CoA ligase (Iso-C17:0) (EC 6.2.1.3), no gene assigned.
- S-Adenosyl-L-methionine + tRNA guanine → S-Adenosyl-homocysteine + H+ + tRNA containing N1-methylguanine in the cytosol. S-Adenosyl-L-methionine:tRNA (guanine-N1-)-methyltransferase (EC 2.1.1.31), no gene assigned.
- H2O + Penicillin G → H+ + Benzylpenicilloic acid in the cytosol. rxn11599 (EC 3.5.2.6), no gene assigned.
- Fe2+ + Protoporphyrin ⇌ Heme + 2 H+ in the cytosol. ferrochelatase, no gene assigned.
- PPi + AICAR ⇌ PRPP + C04051 in the cytosol. adenine phosphoribosyltransferase (EC 2.4.2.7), no gene assigned.
- H2O + Crotonyl-CoA ⇌ 3-Hydroxybutyryl-CoA in the cytosol. 3-Hydroxybutyryl-CoA-hydratase, no gene assigned.
- NAD + 3-Hydroxybutyryl-CoA ⇌ NADH + H+ + Acetoacetyl-CoA in the cytosol. 3-Hydroxybutyryl-CoA-reductase, no gene assigned.
- NADP + H+ + ferrodoxin (reduced form 4:2) ⇌ NADPH + ferrodoxin (oxidized form 4:2) in the cytosol. ferredoxin-NADP reductase (EC 1.18.1.2), no gene assigned.
- L-Lactate + Menaquinone 7 → Pyruvate + mql7 in the cytosol. L-Lactate dehydrogenase (menaquinone-7) (EC 1.1.2.3), no gene assigned.
- L-Lactate + methylmenaquinone 7 → Pyruvate + methymenaquinol 7 in the cytosol. L-Lactate dehydrogenase (methylmenaquinone-7) (EC 1.1.2.3), no gene assigned.
- L-Proline + Ubiquinone-8 → H+ + 1-Pyrroline-5-carboxylate + Ubiquinol-8 in the cytosol. proline oxidase (EC 1.5.1.2), no gene assigned.
- 2 Undecaprenyl-diphospho-N-acetylmuramoyl--N-acetylglucosamine-L-ala-D-glu-meso-2-6-diaminopimeloyl-D-ala-D-ala → 2 H+ + 2 Bactoprenyl diphosphate + two linked disacharide pentapeptide murein units (uncrosslinked, middle of chain) in the cytosol. Peptidoglycan subunit synthesis, no gene assigned.
- ATP + tRNA uridine + C15812 ⇌ PPi + AMP + C15811 + tRNA containing s2U in the cytosol. [enzyme]-S-sulfanylcysteine:tRNA-uridine sulfurtransferase(ATP-hydrolysing) (EC 2.8.1.4), no gene assigned.
- H2S2O3 + O-Acetyl-L-serine + trdrd → Acetate + Sulfite + L-Cysteine + trdox in the cytosol. cysteine synthase (Thiosulfate) (EC 4.2.99.8, 2.5.1.47, 2.5.1.49), no gene assigned.
- Glycine + H+ + L-Cysteine + D-Xylulose5-phosphate + O-Acetyl-L-homoserine → 3 H2O + CO2 + NH3 + Pyruvate + Acetate + GABA + 4-Methyl-5--2-phosphoethyl-thiazole in the cytosol. thiazole phosphate synthesis (xylulose 5-phosphate), yeast-specific, no gene assigned.
- CTP + L-Cysteine + 4-phosphopantothenate → Phosphate + H+ + CDP + (R)-4'-Phosphopantothenoyl-L-cysteine in the cytosol. phosphopantothenate-cysteine ligase (EC 6.3.2.5), no gene assigned.
- H2O + Methanamine + Acetylphosphate + trdox ⇌ Phosphate + 2 H+ + Sarcosine + trdrd in the cytosol. acetyl-phosphate methylamine:thioredoxin disulfide (EC 1.21.4.3), no gene assigned.
- trdrd + Ribonucleoside diphosphate → H2O + 2'-Deoxyribonucleoside diphosphate + trdox in the cytosol. 2'-Deoxyribonucleoside diphosphate:oxidized-thioredoxin (EC 1.17.4.1), no gene assigned.
- Ribonucleoside triphosphate + trdrd → H2O + 2'-Deoxyribonucleoside triphosphate + trdox in the cytosol. 2'-Deoxyribonucleoside triphosphate:oxydized-thioredoxin (EC 1.17.4.2), no gene assigned.
- Phosphate + Glycine + 2 H+ + trdrd → H2O + NH3 + Acetylphosphate + trdox in the cytosol. acetyl-phosphate ammonia:thioredoxin disulfide (EC 1.21.4.2), no gene assigned.
- Phosphate + 2 H+ + BET + trdrd → H2O + Acetylphosphate + (CH3)3N + trdox in the cytosol. acetyl-phosphate trimethylamine:thioredoxin disulfide (EC 1.21.4.4), no gene assigned.
- ATP + Protein tyrosine → ADP + Protein tyrosine phosphate in the cytosol. ATP:[protein]-L-tyrosine O-phosphotransferase (receptor-type) (EC 2.7.10.1, 2.7.10.2, 2.7.12.1, 2.7.12.2), no gene assigned.
- H2O + Protein tyrosine phosphate → Phosphate + H+ + Protein tyrosine in the cytosol. Protein-tyrosine-phosphate phosphohydrolase (EC 3.1.3.48), no gene assigned.
- NADPH + H+ + flavodoxin (oxidized) ⇌ NADP + flavodoxin (reduced) in the cytosol. flavodoxin reductase (NADPH) (EC 1.18.1.2), no gene assigned.
- ATP + flavodoxin (reduced) ⇌ H2O + dATP + flavodoxin (oxidized) in the cytosol. ribonucleoside-triphosphate reductase (ATP) (flavodoxin), no gene assigned.
- CTP + flavodoxin (reduced) ⇌ H2O + dCTP + flavodoxin (oxidized) in the cytosol. ribonucleoside-triphosphate reductase (CTP) (flavodoxin), no gene assigned.